Organism: Davidia involucrata
Source: MapMan bin assignment (PLAZA 5.0)

Genes assigned to this bin (4):
Dinv32556, Dinv37554, Dinv41864, Dinv43895

MapMan bin: Solute transport > carrier-mediated transport > DMT superfamily > NST-TPT group > nucleotide sugar transporter (CSTLP)
Identifier: 24.2.1.1.7
Parent bin: Solute transport > carrier-mediated transport > DMT superfamily > NST-TPT group
